Solute transport > carrier-mediated transport > CPA superfamily > CPA-1 family > proton:cation antiporter (NHX)
Chlamydomonas reinhardtii, MapMan bin assignment (PLAZA 5.0)

Identifier: 24.2.8.1.1
Parent bin: Solute transport > carrier-mediated transport > CPA superfamily > CPA-1 family

Genes assigned to this bin (2):
- CHLRE_02g144550v5 (uncharacterized protein)
- CHLRE_16g671250v5 (uncharacterized protein)
